Hydrogen sulfide biosynthesis in Streptomyces qinzhouensis

Class: Sulfur metabolism. Proteins placed by automatic annotation (unreviewed entries).

Sub-pathway: sulfite from sulfate
Step 2 of 3: adenylyl-sulfate kinase (EC 2.7.1.25). Genes: cysC (FQU76_27250, A0A5B8IM02)
  adenosine 5'-phosphosulfate + ATP = 3'-phosphoadenylyl sulfate + ADP + H(+) [RHEA:24152]
